Organism: Hydrogenovibrio crunogenus. Proteins placed by automatic annotation (unreviewed entries).

Sub-pathway: phenylpyruvate from prephenate
Step 1 of 1: prephenate dehydratase (EC 4.2.1.51); chorismate mutase (EC 5.4.99.5). Genes: pheA (GHNINEIG_01268, A0A4P7NZF9)
  prephenate + H(+) = 3-phenylpyruvate + CO2 + H2O [RHEA:21648]
  chorismate = prephenate [RHEA:13897]

Pathway: L-phenylalanine biosynthesis (amino-acid biosynthesis) in Hydrogenovibrio crunogenus.
